Organism: Sus scrofa

Receptors in cell-cell communication lists:
- RNF167: listed by ConnectomeDB2025; inferred from the human pair; PMID 36178190
- S1PR2: listed by ConnectomeDB2025; inferred from the human pair; PMID 29453251

Ligand: TAFA5